Organism: Oryza sativa Japonica Group
Source: MapMan bin assignment (MapMan store resource 541)

Genes assigned to this bin (1):
- LOC4336094 (probable receptor-like protein kinase At2g42960)

MapMan bin: Protein modification > phosphorylation > TKL protein kinase superfamily > URK kinase families > protein kinase (URK-2)
Identifier: 18.4.1.29.2
Parent bin: Protein modification > phosphorylation > TKL protein kinase superfamily > URK kinase families
